A KEGG organism pathway
Organism: Saimiri boliviensis boliviensis (Bolivian squirrel monkey) (Eukaryotes > Animals > Mammals > Primates)
Derived from the reference map by orthology, which does not show that the pathway is active here.

[Reactions]
- L-Cysteine => 3-Sulfino-L-alanine. L-Cysteine + Oxygen <=> 3-Sulfino-L-alanine (R00893, EC 1.13.11.20). Catalysed by cysteine dioxygenase: CDO1 (101043153).
- L-Cysteate => Taurine. L-Cysteate <=> Taurine + CO2 (R01682, EC 4.1.1.15, 4.1.1.29). Catalysed by glutamate decarboxylase: GAD2 (101034327), GAD1 (101053050); sulfinoalanine decarboxylase / aspartate 1-decarboxylase: GADL1 (101044432), CSAD (101051872).
- Taurine => 5-L-Glutamyl-taurine. (5-L-Glutamyl)-peptide + Taurine <=> Peptide + 5-L-Glutamyl-taurine (R01687, EC 2.3.2.2). Catalysed by gamma-glutamyltranspeptidase / glutathione hydrolase: GGT6 (101032425), GGT7 (101047164); gamma-glutamyltranspeptidase / glutathione hydrolase / leukotriene-C4 hydrolase: GGT5 (101040412), GGT1 (101040942).
- Taurine => Taurocholate. Choloyl-CoA + Taurine <=> CoA + Taurocholate (R03720, EC 2.3.1.65). Catalysed by bile acid-CoA:amino acid N-acyltransferase: 101036806.
- 3-Sulfino-L-alanine => Hypotaurine. 3-Sulfino-L-alanine <=> Hypotaurine + CO2 (R02466, EC 4.1.1.15, 4.1.1.29). Catalysed by glutamate decarboxylase: GAD2, GAD1; sulfinoalanine decarboxylase / aspartate 1-decarboxylase: GADL1, CSAD.
- Hypotaurine => Taurine. Hypotaurine + NADPH + H+ + Oxygen <=> Taurine + NADP+ + H2O (R12959, EC 1.8.1.-). Catalysed by dimethylaniline monooxygenase (N-oxide forming) / hypotaurine monooxygenase: 101028797, FMO4 (101042140), FMO1 (101042453), FMO2 (101042967), FMO3 (101043515).
- Cysteamine => Hypotaurine. Cysteamine + Oxygen <=> Hypotaurine (R02467, EC 1.13.11.19). Catalysed by cysteamine dioxygenase: ADO (101033067).

[Compounds on the reference map, across all species]
Pyruvate; Acetyl-CoA; L-Glutamate; 2-Oxoglutarate; Acetate; L-Alanine; Acetaldehyde; Sulfite; L-Cysteine; Acetyl phosphate; Taurine; L-Cysteate; Hypotaurine; Sulfoacetaldehyde; 3-Sulfino-L-alanine; Cysteamine; Taurocyamine; N-Phosphotaurocyamine; Taurocholate; 2-Hydroxyethanesulfonate; 5-L-Glutamyl-taurine; Aminoacetaldehyde; Sulfoacetate; Sulfoacetyl-CoA

The pathway described above: Taurine and hypotaurine metabolism - Saimiri boliviensis boliviensis (Bolivian squirrel monkey)
KEGG pathway sbq00430
Class: Metabolism > Metabolism of other amino acids

[Related pathways]
- Cysteine and methionine metabolism; Glutathione metabolism; Pyruvate metabolism; Sulfur metabolism
